Organism: Flavobacterium enshiense DK69. Proteins placed by automatic annotation (unreviewed entries).

Sub-pathway: L-serine from 3-phospho-D-glycerate
Step 2 of 3: phosphoserine transaminase (EC 2.6.1.52). Genes: serC (Q767_04590, V6SEW7)
  O-phospho-L-serine + 2-oxoglutarate = 3-phosphooxypyruvate + L-glutamate [RHEA:14329]
  4-(phosphooxy)-L-threonine + 2-oxoglutarate = (R)-3-hydroxy-2-oxo-4-phosphooxybutanoate + L-glutamate [RHEA:16573]

Pathway: L-serine biosynthesis (amino-acid biosynthesis) in Flavobacterium enshiense DK69.
